EMBL GEMs Haloglycomyces albus DSM 45210, a genome-scale metabolic model of Haloglycomyces albus DSM 45210: subsystems with one or two reactions
The model file names no subsystems; reactions are grouped by the subsystem or pathway that their identifiers have in BiGG, VMH, KEGG or MetaCyc, so a group may be only a fragment of its pathway.

1. 3-oxoadipyl-CoA thiolase, EC 2.3.1.174
   CoA + 3-Oxoadipyl-CoA -> Acetyl-CoA + Succinyl-CoA  (cytosol)
   Genes: WP_025273353.1 or WP_051463071.1
Subsystem: Benzoate degradation

1. Phosphoacetylglucosamine mutase, EC 5.4.2.3
   N-Acetyl-D-glucosamine 6-phosphate <-> N-Acetyl-D-glucosamine 1-phosphate  (cytosol)
   Genes: WP_025272173.1
Subsystem: Aminosugars metabolism

1. Acetyl-CoA synthase (propionate), EC 6.2.1.17
   ATP + CoA + Propionate (n-C3:0) -> AMP + Propanoyl-CoA + Diphosphate  (cytosol)
   Genes: WP_025272726.1 or WP_029767366.1
2. Propionyl-CoA carboxylase, EC 6.4.1.3
   ATP + Bicarbonate + Propanoyl-CoA -> ADP + H+ + (S)-Methylmalonyl-CoA + Phosphate  (cytosol)
   Genes: WP_025273435.1
Subsystem: Propanoate metabolism

1. Adenylate kinase (d form)
   DAMP + DATP <-> 2 DADP  (cytosol)
   Genes: WP_025273840.1
2. Sulfate adenylyltransferase, EC 2.7.7.4
   ATP + H+ + Sulfate -> Adenosine 5'-phosphosulfate + Diphosphate  (cytosol)
   Genes: WP_025272160.1 and WP_025272161.1
Subsystem: Nucleotides

1. 4 amino 5 hydroxymethyl 2 methylpyrimidine synthetase
   5-amino-1-(5-phospho-D-ribosyl)imidazole + 2 H+ -> 4-Amino-5-hydroxymethyl-2-methylpyrimidine + Glycolaldehyde + Phosphate  (cytosol)
   Genes: WP_025272177.1
Subsystem: Thiamine metabolism

1. 4 amino 5 hydroxymethyl 2 methylpyrimidine synthetase
   5-amino-1-(5-phospho-D-ribosyl)imidazole + H2O -> 4-Amino-5-hydroxymethyl-2-methylpyrimidine + Glycolaldehyde + 0.5 O2 + Phosphate  (cytosol)
   Genes: WP_025272177.1
2. Biotin synthase, EC 2.8.1.6
   Dethiobiotin + 2 Sulfur -> Biotin + H+ + Hydrogen sulfide  (cytosol)
   Genes: WP_025274304.1
Subsystem: Coenzymes and prosthetic groups

1. Phosphoribosylaminoimidazole carboxylase, EC 4.1.1.21
   5-amino-1-(5-phospho-D-ribosyl)imidazole + CO2 <-> 5-amino-1-(5-phospho-D-ribosyl)imidazole-4-carboxylate + H+  (cytosol)
   Genes: (WP_025272650.1 and WP_025272651.1) or (WP_025272650.1 and WP_084471794.1)
Subsystem: IMP Biosynthesis

1. Alcohol dehydrogenase  glycerol  NADP, EC 1.1.1.72
   D-Glyceraldehyde + H+ + NADPH -> Glycerol + NADP+  (cytosol)
   Genes: WP_025273513.1 or WP_025274548.1
2. D-Glyceraldehyde dehydrogenase, EC 1.2.1.3
   D-Glyceraldehyde + H2O + NAD+ -> (R)-Glycerate + 2 H+ + NADH  (cytosol)
   Genes: WP_025274016.1 or WP_029767560.1
Subsystem: Glycerolipid metabolism

1. Aldehyde dehydrogenase (indole-3-acetaldehyde, NAD), EC 1.2.1.3
   H2O + NAD+ + Indole 3 acetaldehyde -> 2 H+ + NADH + Indole 3 acetate  (cytosol)
   Genes: WP_029767560.1
2. Tryptophan transaminase, EC 2.6.1.27
   2-Oxoglutarate + L-Tryptophan <-> L-Glutamate + Indolepyruvate  (cytosol)
   Genes: WP_025273234.1 or WP_025273454.1 or WP_025273535.1
Subsystem: Tryptophan metabolism

1. Methylglyoxal synthase, EC 4.2.3.3
   Dihydroxyacetone phosphate -> Methylglyoxal + Phosphate  (cytosol)
   Genes: none (spontaneous)
2. Aldose reductase (methylglyoxal), EC 1.1.1.-
   H+ + Methylglyoxal + NADPH -> Acetol + NADP+  (cytosol)
   Genes: WP_025274123.1 or WP_025274324.1
Subsystem: Methylglyoxal Metabolism

1. S-adenosylmethione:2-demthylmenaquinone methyltransferase (menaquinone 8)
   2-Demethylmenaquinone 8 + S-Adenosyl-L-methionine + H+ -> S-Adenosyl-L-homocysteine + Menaquinol 8  (cytosol)
   Genes: WP_035534866.1
Subsystem: Ubiquinone Biosynthesis

1. Betaine-aldehyde dehydrogenase, EC 1.2.1.8
   Betaine aldehyde + H2O + NAD+ -> Glycine betaine + 2 H+ + NADH  (cytosol)
   Genes: WP_025274017.1 or WP_025274242.1
2. Glycine-cleavage complex, EC 1.4.4.2
   Glycine + H+ + Lipoylprotein -> CO2 + S Aminomethyldihydrolipoylprotein  (cytosol)
   Genes: WP_025274673.1
Subsystem: Glycine, serine and threonine metabolism

1. Betaine-aldehyde dehydrogenase, EC 1.2.1.8
   Betaine aldehyde + H2O + NADP+ -> Glycine betaine + 2 H+ + NADPH  (cytosol)
   Genes: WP_025274242.1
Subsystem: Alternate Carbon and Nitrogen source, Amines and Polyamines Metabolism

1. Beta-glucosidase, EC 3.2.1.74
   H2O + Cellobiose -> 2 D-Glucose  (cytosol)
   Genes: WP_025272094.1
2. Alpha glucosidase, EC 3.2.1.20
   H2O + Maltose -> 2 D-Glucose  (cytosol)
   Genes: WP_025272595.1
Subsystem: Starch and sucrose metabolism

1. Benzaldehyde dehydrogenase, EC 1.2.1.29
   H2O + NAD+ + Benzaldehyde -> 2 H+ + NADH + Benzoate  (cytosol)
   Genes: WP_035534378.1
2. VNDH 2, EC 1.2.1.64
   H2O + NAD+ + 4-Hydroxybenzaldehyde -> 4-Hydroxybenzoate + 2 H+ + NADH  (cytosol)
   Genes: WP_035534378.1
Subsystem: Aromatic Compound degradation

1. Celluase
   2 H2O + Cellulose (n=6 repeating units) -> 3 Cellobiose  (cytosol)
Subsystem: Cellulose Metabolism

1. Choline dehydrogenase, EC 1.1.1.1
   Choline + NAD+ -> Betaine aldehyde + H+ + NADH  (cytosol)
   Genes: WP_025274202.1 or WP_025274241.1
Subsystem: Other Amino Acid Metabolism

1. Menaquinol oxidase  71 protons
   2 H+ [cytosol] + 0.5 O2 [cytosol] + Menaquinol 7 [cytosol] -> H2O [cytosol] + 2 H+ [extracellular space] + Menaquinone 7 [cytosol]
   Genes: WP_025274090.1 and WP_025274091.1
2. NADH dehydrogenase  Menaquinone 7  no proton
   H+ + NADH + Menaquinone 7 -> NAD+ + Menaquinol 7  (cytosol)
   Genes: WP_025274370.1
Subsystem: Membrane bioenergetics

1. DCTP deaminase, EC 3.5.4.13
   CTP + H+ + H2O -> Ammonium + UTP  (cytosol)
   Genes: WP_025273014.1
2. Uridine kinase (ITP:Uridine), EC 2.7.1.48
   ITP + Uridine -> H+ + IDP + UMP  (cytosol)
Subsystem: Pyrimidine metabolism

1. Dihydroneopterin aldolase
   Dihydroneopterin -> Glycolaldehyde + 2 Amino 4 hydroxy 6 hydroxymethyl 7 8 dihydropteridine  (cytosol)
2. PABB, EC 2.6.1.85
   Chorismate + Ammonium -> 4-amino-4-deoxychorismate + H2O  (cytosol)
   Genes: WP_084472112.1
Subsystem: Folate biosynthesis

1. DHORD3, EC 1.3.3.1
   (S)-Dihydroorotate + Menaquinone 6 <-> Orotate + Menaquinol 6  (cytosol)
   Genes: WP_025274768.1
Subsystem: UTP/CTP de novo Synthesis

1. GTP cyclohydrolase II
   GTP + 3 H2O -> Formate + 2 H+ + Diphosphate + 2 5 Diamino 6 hydroxy 4 5 phosphoribosylamino pyrimidine  (cytosol)
   Genes: WP_025272523.1 or WP_025274840.1
2. Diaminohydroxyphosphoribosylaminopyrimidine deaminase
   H+ + H2O + 2 5 Diamino 6 hydroxy 4 5 phosphoribosylamino pyrimidine -> 5-Amino-6-(5'-phosphoribosylamino)uracil + Ammonium  (cytosol)
   Genes: WP_025273983.1
Subsystem: Riboflavin metabolism

1. Fatty acid biosynthesis (n-C20:0)
   3 H+ + Malonyl-[acyl-carrier protein] + 2 NADPH + Octadecanoyl-ACP (n-C18:0ACP) -> Acyl carrier protein + CO2 + H2O + 2 NADP+ + Eicosanoyl-ACP (n-C20:0)  (cytosol)
Subsystem: Fatty acid synthesis

1. Formate dehydrogenase, EC 1.2.1.2
   Formate + NAD+ -> CO2 + NADH  (cytosol)
   Genes: WP_025274863.1 and WP_025274864.1
Subsystem: Methane metabolism

1. FRDO, EC 1.18.1.2
   NADP+ + Reduced ferredoxin <-> H+ + NADPH + Oxidized ferredoxin  (cytosol)
   Genes: WP_025272555.1 and WP_025272556.1
Subsystem: Respiratory chain

1. Glycine cleavage complex, EC 2.1.2.10
   5,6,7,8-Tetrahydrofolate + S Aminomethyldihydrolipoylprotein -> 5,10-Methylenetetrahydrofolate + Ammonium + Dihydrolipolprotein  (cytosol)
   Genes: WP_025274972.1
Subsystem: One carbon pool by folate

1. Glucan hydrolysis by beta-1,4- and beta-1,3 glucosidase
   3 H2O + Beta-1,3/1,4-glucan (Barley, n=4, Glc beta1->3,4 Glc) -> 4 D-Glucose  (cytosol)
   Genes: WP_025272094.1 or WP_025274357.1
2. Glucan hydrolysis by beta-1,4- and beta-1,3 glucosidase
   5 H2O + Beta-1,3/1,4-glucan (Barley, n=6, Glc beta1->3,4 Glc) -> 6 D-Glucose  (cytosol)
   Genes: WP_025272094.1 or WP_025274357.1
Subsystem: Glucan Metabolism

1. Glycolate oxidase, EC 1.1.3.15
   Glycolate + O2 -> Glyoxylate + Hydrogen peroxide  (cytosol)
   Genes: WP_025273326.1
2. Glyoxylate oxidase
   Glyoxylate + H2O + NAD+ -> 2 H+ + NADH + Oxalate  (cytosol)
   Genes: WP_025274016.1
Subsystem: Glyoxylate and dicarboxylate metabolism

1. HCO3 equilibration reaction, EC 4.2.1.1
   CO2 + H2O <-> H+ + Bicarbonate  (cytosol)
   Genes: WP_084471961.1 (can also be spontaneous)
Subsystem: Butanoate metabolism

1. Hydroxymethylglutaryl-CoA lyase, EC 4.1.3.4
   Hydroxymethylglutaryl CoA -> Acetoacetate + Acetyl-CoA  (cytosol)
   Genes: WP_029767375.1
Subsystem: Terpenoid backbone biosynthesis

1. 3-(3-hydroxyphenyl)propionate transport via proton symport, reversible
   3-(3-hydroxy-phenyl)propionate [extracellular space] + H+ [extracellular space] <-> 3-(3-hydroxy-phenyl)propionate [cytosol] + H+ [cytosol]
Subsystem: Putative Transporters

1. Potassium transport out via proton antiport
   Potassium [cytosol] + H+ [extracellular space] -> H+ [cytosol] + Potassium [extracellular space]
   Genes: WP_025274756.1
2. Nitrite transport, extracellular
   Nitrite [cytosol] -> Nitrite [extracellular space]
   Genes: WP_025274403.1
Subsystem: Channel-type facilitator

1. Laminaribiase
   H2O + Laminaribiose -> 2 D-Glucose  (cytosol)
   Genes: WP_025272094.1
2. Laminarinase (extracellular)
   14 H2O + Laminarin (n=30 repeat units, beta -1,3 glc) -> 15 Laminaribiose  (extracellular space)
   Genes: WP_025274357.1
Subsystem: Laminarine Metabolism

1. Mannose 1 phosphate guanylyltransferase, EC 2.7.7.13
   GTP + H+ + D-Mannose 1-phosphate -> GDP-D-mannose + Diphosphate  (cytosol)
   Genes: WP_025272580.1
2. D sorbitol dehydrogenase  D fructose producing, EC 1.1.1.15
   NAD+ + D-Sorbitol -> D-Fructose + H+ + NADH  (cytosol)
   Genes: WP_035534513.1
Subsystem: Fructose and mannose metabolism

1. Myo Inositol 1 phosphate synthase, EC 5.5.1.4
   D-Glucose 6-phosphate -> 1D-myo-Inositol 1-phosphate  (cytosol)
   Genes: WP_025272908.1
Subsystem: Inositol phosphate metabolism

1. Methylmalonate-semialdehyde dehydrogenase (propanol), EC 1.2.1.87
   CoA + NAD+ + Propanal <-> H+ + NADH + Propanoyl-CoA  (cytosol)
Subsystem: 1 2 Propanediol Catabolism

1. Mannitol dehydrogenase (fructose), EC 1.1.1.67
   NAD+ + D-Mannitol -> D-Fructose + H+ + NADH  (cytosol)
   Genes: WP_035534513.1
2. Mannitol dehydrogenase, EC 1.1.1.255
   NAD+ + D-Mannitol <-> H+ + D-Mannose + NADH  (cytosol)
   Genes: WP_035534513.1
Subsystem: Mannitol Metabolism

1. MSHAMID
   H2O + Bimane conjugated mycothiol (mtb) -> 1D-myo-inositol 2-deoxy-D-glucopyranoside + Acetyl-cystine-bimane  (cytosol)
   Genes: WP_025273672.1
2. Mycothiol synthase
   Acetyl-CoA + Cys-1D-myo-inositol 2-deoxy-D-glucopyranoside -> CoA + Mycothiol (reduced)  (cytosol)
   Genes: WP_025273196.1
Subsystem: Sulfur metabolism

1. Nicotinate-mononucleotide adenylyltransferase, EC 6.3.5.1
   ATP + Deamino-NAD+ + L-Glutamine + H2O -> AMP + L-Glutamate + H+ + NAD+ + Diphosphate  (cytosol)
   Genes: WP_025274138.1
2. Purine nucleoside phosphorylase, EC 2.4.2.1
   Phosphate + N Ribosylnicotinamide C11H15N2O5 <-> H+ + Nicotinamide + Alpha-D-Ribose 1-phosphate  (cytosol)
   Genes: WP_025272085.1
Subsystem: NAD Metabolism

1. NAPRTase, EC 2.4.2.11
   H+ + Nicotinate + 5-Phospho-alpha-D-ribose 1-diphosphate -> Nicotinate D-ribonucleotide + Diphosphate  (cytosol)
   Genes: WP_025273730.1
Subsystem: Nicotinate and nicotinamide metabolism

1. Nucleoside diphosphate kinase  ATPIDP, EC 2.7.4.6
   ATP + IDP -> ADP + ITP  (cytosol)
   Genes: WP_025273652.1
Subsystem: Purine metabolism

1. Ammomnium proton dissociation
   H+ + Ammonia <-> Ammonium  (cytosol)
   Genes: none (spontaneous)
Subsystem: Other

1. Nucleoside-triphosphatase (ATP), EC 3.6.4.9
   ATP + H2O -> ADP + H+ + Phosphate  (cytosol)
   Genes: WP_025272997.1 or WP_025273346.1 or WP_084472054.1
2. ATP maintenance requirement, EC 3.6.1.15, 3.6.1.3, 3.6.1.5
   ATP + H2O -> ADP + H+ + Phosphate  (cytosol)
   Genes: none (spontaneous)
Subsystem: Biomass and maintenance functions

1. Oxalate decarboxylase, EC 4.1.1.2
   H+ + Oxalate -> CO2 + Formate  (cytosol)
Subsystem: Photorespiration/Glyoxylate Degredation

1. Pyruvate dehydrogenase (lipoamide), EC 1.2.4.1
   H+ + Pyruvate + Lipoamide -> CO2 + S-Acetyldihydrolipoamide  (cytosol)
   Genes: WP_025273047.1 and WP_025273048.1
2. Pyruvate dehydrogenase (dihydrolipoamide) reversible, EC 2.3.1.12
   CoA + S-Acetyldihydrolipoamide <-> Acetyl-CoA + Dihydrolipoamide  (cytosol)
   Genes: WP_025273049.1
Subsystem: Gluconeogenesis

1. 4'-Phosphopantothenate:L-cysteine ligase, EC 6.3.2.5
   D-4'-Phosphopantothenate + ATP + L-Cysteine -> N-((R)-4-Phosphopantothenoyl)-L-cysteine + AMP + H+ + Diphosphate  (cytosol)
   Genes: WP_084472037.1
Subsystem: CoA Biosynthesis

1. Pyridoxal oxidase, EC 1.4.3.5
   2 Hydrogen peroxide + Pyridoxamine -> 2 H2O + Ammonium + 0.5 O2 + Pyridoxal  (cytosol)
Subsystem: Pyridoxine Metabolism

1. RBK Dr, EC 2.7.1.16, 2.7.1.47
   ATP + D-Ribulose -> ADP + H+ + D-Ribulose 5-phosphate  (cytosol)
   Genes: WP_029767220.1
Subsystem: Pentose and glucuronate interconversions

1. D sorbitol transport in via proton symport
   H+ [extracellular space] + D-Sorbitol [extracellular space] -> H+ [cytosol] + D-Sorbitol [cytosol]
Subsystem: Secondary transporters

1. SHCHF2
   Fe2+ + Sirohydrochlorin 2 -> 2 H+ + Siroheme  (cytosol)
   Genes: WP_025272245.1
Subsystem: Cofactor Metabolism

1. Succinyl-coA reductase (NADPH), EC 1.2.1.76
   H+ + NADPH + Succinyl-CoA <-> CoA + NADP+ + Succinic semialdehyde  (cytosol)
   Genes: WP_025272512.1
Subsystem: Oxidoreduction of electron transfer metabolites

1. Hydrogen peroxide reductase (thioredoxin), EC 1.11.1.16
   Hydrogen peroxide + Reduced thioredoxin -> 2 H2O + Oxidized thioredoxin  (cytosol)
   Genes: (WP_025272894.1 and WP_025273606.1) or (WP_025273606.1 and WP_025274233.1)
Subsystem: Cofactor and Prosthetic Group Metabolism

1. TMDSf, EC 2.1.1.45
   DUMP + Reduced FMN + 5,10-Methylenetetrahydrofolate -> DTMP + FMN + 5,6,7,8-Tetrahydrofolate  (cytosol)
Subsystem: Nucleotide interconversion

1. Uricase, EC 1.7.3.3
   2 H2O + O2 + Urate -> Allantoin + CO2 + Hydrogen peroxide  (cytosol)
   Genes: WP_025274735.1
Subsystem: Nucleotides and nucleic acids